DUMP biosynthesis in Mesorhizobium loti

Class: Pyrimidine metabolism. Proteins placed by automatic annotation (unreviewed entries).

Sub-pathway: dUMP from dCTP (dUTP route)
Step 2 of 2: dUTP diphosphatase (EC 3.6.1.23). Genes: dut (AU467_08915, A0A101KMB8), dut (C8D77_104226, A0A8E2WBS4)
  dUTP + H2O = dUMP + diphosphate + H(+) [RHEA:10248]
